MapMan bin: Carbohydrate metabolism > starch metabolism > granule initiation > initiation factor (PTST3)
Species: Cucumis sativus L.
Database: MapMan bin assignment (PLAZA 5.0)
Identifier: 3.2.1.2
Parent bin: Carbohydrate metabolism > starch metabolism > granule initiation

Genes assigned to this bin (1):
- CsaV3_6G039960
